S-adenosyl-L-methionine biosynthesis in Vibrio algicola

Class: Amino-acid biosynthesis. Proteins placed by automatic annotation (unreviewed entries).

Sub-pathway: S-adenosyl-L-methionine from L-methionine
Step 1 of 1: methionine adenosyltransferase (EC 2.5.1.6). Genes: metK (GFB47_02390, A0A5Q0TB33)
  L-methionine + ATP + H2O = S-adenosyl-L-methionine + phosphate + diphosphate [RHEA:21080]
